Amino acid catabolism

Organism: Brassica oleracea
Source: Plant Reactome R-BOL-5655124; GO: amino acid catabolic process (GO:0009063)

Inferred computationally, by protein orthology, from the curated rice pathway; names of forms and residue numbers follow that pathway's proteins.

Parent pathway: Amino acid metabolism
Contains the pathways:
- Asparagine degradation I
- Glutamate degradation
- Lysine degradation II
- Phenylalanine degradation III
- Threonine degradation
- tyrosine degradation I
- Proline degradation
- Valine degradation
- Cysteine degradation

Members (sub-pathways included) (85): Bo00891s060, Bo1g017520, Bo2g095120, Bo3g113750, Bo3g129870, Bo6g031550, Bo6g105160, Bo7g098780, Bo7g113080, Bo7g116020, Bo8g056930, Bo9g119120, LOC106292635, LOC106292912, LOC106293195, LOC106294563, LOC106295356, LOC106295453, LOC106295683, LOC106295890, LOC106296007, LOC106296445, LOC106296539, LOC106296593, LOC106296601, LOC106296961, LOC106298631, LOC106300000, LOC106300027, LOC106300115, LOC106300708, LOC106302675, LOC106304497, LOC106305178, LOC106305805, LOC106306456, LOC106306752, LOC106306993, LOC106307008, LOC106307494, LOC106307600, LOC106307813, LOC106308229, LOC106308985, LOC106309460, LOC106309608, LOC106310556, LOC106310570, LOC106310776, LOC106311364, LOC106311632, LOC106312120, LOC106313559, LOC106313582, LOC106313625, LOC106316274, LOC106318243, LOC106318637, LOC106318780, LOC106318953, LOC106318954, LOC106318998, LOC106319113, LOC106324500, LOC106325144, LOC106326018, LOC106327501, LOC106327911, LOC106328090, LOC106328550, LOC106328945, LOC106331433, LOC106331744, LOC106332189, LOC106332286, LOC106333274, LOC106334811, LOC106334812, LOC106334854, LOC106336164, LOC106336455, LOC106337354, LOC106342067, LOC106343461, LOC106343841